# Lipid metabolism

Organism: Acer truncatum
Source: MapMan bin assignment (PLAZA 5.0)

Lipid metabolism > fatty acid biosynthesis (145):
- Atru.chr1.2274
- Atru.chr1.2480
- Atru.chr1.2951
- Atru.chr1.3089
- Atru.chr1.3220
- Atru.chr1.3409_Atru.chr1.3410
- Atru.chr1.595
- Atru.chr10.1195
- Atru.chr10.1318
- Atru.chr10.2274
- Atru.chr10.611
- Atru.chr11.1250
- Atru.chr11.1284
- Atru.chr11.1601
- Atru.chr11.2071
- Atru.chr11.2202
- Atru.chr11.2243
- Atru.chr11.2254
- Atru.chr11.2258
- Atru.chr11.2418
- Atru.chr12.118
- Atru.chr12.1387
- Atru.chr12.1598
- Atru.chr12.1708
- Atru.chr12.1714
- Atru.chr12.1721
- Atru.chr12.1747
- Atru.chr12.2330
- Atru.chr12.456
- Atru.chr12.478
- Atru.chr12.577
- Atru.chr12.578
- Atru.chr13.1004
- Atru.chr13.1263
- Atru.chr13.1539
- Atru.chr13.1709
- Atru.chr13.1803
- Atru.chr13.1822
- Atru.chr13.460
- Atru.chr13.801
- Atru.chr2.1564
- Atru.chr2.214
- Atru.chr2.3337
- Atru.chr2.3340
- Atru.chr2.3378
- Atru.chr2.3526
- Atru.chr2.3546
- Atru.chr2.632
- Atru.chr2.79
- Atru.chr3.1251
- Atru.chr3.2091
- Atru.chr3.2405
- Atru.chr3.2406
- Atru.chr3.2424
- Atru.chr3.2915
- Atru.chr3.2971
- Atru.chr3.3691
- Atru.chr3.3750
- Atru.chr3.3800
- Atru.chr3.3801
- Atru.chr3.4126
- Atru.chr3.4197
- Atru.chr3.506
- Atru.chr4.1449
- Atru.chr4.151
- Atru.chr4.1549
- Atru.chr4.1555
- Atru.chr4.164
- Atru.chr4.2061
- Atru.chr4.2100
- Atru.chr4.2115
- Atru.chr4.2292
- Atru.chr4.2293
- Atru.chr4.2294
- Atru.chr4.2295
- Atru.chr4.2296
- Atru.chr4.2299
- Atru.chr4.2305
- Atru.chr4.2306
- Atru.chr4.2307
- Atru.chr4.2308
- Atru.chr4.2309
- Atru.chr4.2311
- Atru.chr4.2316
- Atru.chr4.2745
- Atru.chr4.2822
- Atru.chr4.2824
- Atru.chr4.2882
- Atru.chr4.2885
- Atru.chr4.2890
- Atru.chr4.2982
- Atru.chr4.2999
- Atru.chr5.1548
- Atru.chr5.206
- Atru.chr5.2120
- Atru.chr5.2261
- Atru.chr5.3025
- Atru.chr5.3026
- Atru.chr5.41
- Atru.chr5.480
- Atru.chr5.481
- Atru.chr5.71
- Atru.chr5.736
- Atru.chr5.737
- Atru.chr5.752
- Atru.chr5.767
- Atru.chr6.1131
- Atru.chr6.1422
- Atru.chr6.1761
- Atru.chr6.1834
- Atru.chr6.1999
- Atru.chr6.2515
- Atru.chr6.2516
- Atru.chr6.2744
- Atru.chr6.3280
- Atru.chr6.3296
- Atru.chr6.628
- Atru.chr6.847
- Atru.chr6.852
- Atru.chr6.856
- Atru.chr7.1033
- Atru.chr7.108
- Atru.chr7.1253
- Atru.chr7.1284
- Atru.chr7.1448
- Atru.chr7.1750
- Atru.chr7.1813
- Atru.chr7.1815
- Atru.chr7.2060
- Atru.chr7.2240
- Atru.chr7.2361
- Atru.chr8.1094
- Atru.chr8.1106
- Atru.chr8.1478
- Atru.chr8.1769
- Atru.chr8.1964
- Atru.chr8.2139
- Atru.chr8.2257
- Atru.chr8.418
- Atru.chr9.1040
- Atru.chr9.1095
- Atru.chr9.1375
- Atru.chr9.1849
- Atru.chr9.1933
- Atru.ctg97_1.72

Lipid metabolism > glycerolipid biosynthesis (97):
Atru.chr11.257 Atru.chr3.90 Atru.chr9.406 Atru.chr9.1343 Atru.chr8.791 Atru.chr1.1035 Atru.chr7.37 Atru.chr2.3550 Atru.chr6.1010 Atru.chr9.1256 Atru.chr13.2193 Atru.chr4.263 Atru.chr10.2124 Atru.chr5.865 Atru.chr5.372 Atru.chr1.1232 Atru.chr4.1115 Atru.chr11.2558 Atru.chr1.2735 Atru.chr1.3663 Atru.chr1.2473 Atru.chr11.251 Atru.chr1.3665 Atru.chr9.1544 Atru.chr13.1998
Atru.chr7.560 Atru.chr8.2214 Atru.chr7.1215 Atru.BG.169.p Atru.chr13.1290 Atru.chr5.158 Atru.chr13.351 Atru.chr7.1922 Atru.chr7.1042 Atru.chr3.20 Atru.chr11.1479 Atru.chr13.350 Atru.chr8.2460 Atru.chr2.2923 Atru.chr1.1610 Atru.chr7.1497 Atru.chr5.950 Atru.chr3.630 Atru.chr8.2451 Atru.chr13.550 Atru.BG.261.p Atru.chr12.1250 Atru.chr11.1449 Atru.chr5.955 Atru.chr5.2634
Atru.BG.111.p Atru.chr10.397 Atru.chr1.3606 Atru.chr1.3661 Atru.BG.143.p Atru.chr11.329 Atru.chr5.506 Atru.chr6.3085 Atru.chr11.1886 Atru.chr9.1739 Atru.chr1.1231 Atru.chr4.3177 Atru.chr9.1290 Atru.chr3.2745 Atru.chr5.3499 Atru.chr1.3662_Atru.chr1.3664 Atru.chr11.249 Atru.chr5.2939 Atru.chr12.1777 Atru.chr13.2366 Atru.chr5.2260 Atru.chr11.255 Atru.BG.49.p Atru.chr3.2833 Atru.chr8.1004
Atru.chr10.2184 Atru.chr6.881 Atru.chr12.2075 Atru.chr11.262 Atru.chr5.253 Atru.chr7.2407 Atru.chr8.24 Atru.chr7.1660 Atru.chr5.2938 Atru.chr6.1525 Atru.chr7.1627 Atru.chr1.3901 Atru.chr3.2589 Atru.chr1.2949 Atru.chr11.282 Atru.chr6.2089 Atru.chr7.1548 Atru.chr12.605 Atru.BG.284.p Atru.chr10.2413 Atru.chr12.413 Atru.chr13.530

Lipid metabolism > galactolipid and sulfolipid biosynthesis (12):
Atru.BG.93.p, Atru.chr12.85, Atru.chr13.657_Atru.chr13.658, Atru.chr4.3112, Atru.chr5.439, Atru.chr7.1090, Atru.chr7.1981, Atru.chr7.2581, Atru.chr7.2582, Atru.chr8.1358, Atru.chr8.2207, Atru.chr8.2498

Lipid metabolism > sphingolipid biosynthesis (30):
- Atru.chr1.860
- Atru.chr10.101
- Atru.chr10.119
- Atru.chr10.1913
- Atru.chr10.7
- Atru.chr10.772
- Atru.chr10.774
- Atru.chr10.893
- Atru.chr11.1283
- Atru.chr11.1517
- Atru.chr11.1800
- Atru.chr11.7
- Atru.chr12.930
- Atru.chr12.931
- Atru.chr13.2284
- Atru.chr2.1108
- Atru.chr3.4047
- Atru.chr4.2535
- Atru.chr5.2700
- Atru.chr5.601
- Atru.chr5.710
- Atru.chr6.2634
- Atru.chr7.1086
- Atru.chr7.1087
- Atru.chr7.1088
- Atru.chr7.1463
- Atru.chr8.1200
- Atru.chr8.2113
- Atru.chr9.1916
- Atru.chr9.682

Lipid metabolism > phytosterol biosynthesis (49):
- Atru.chr3.1266
- Atru.chr11.2584
- Atru.chr2.1329_Atru.chr2.1330
- Atru.chr4.1263
- Atru.chr8.940
- Atru.chr1.2466
- Atru.chr11.1231
- Atru.chr7.1819
- Atru.chr6.305
- Atru.chr2.1326
- Atru.chr1.2655
- Atru.chr2.1322
- Atru.chr1.1082
- Atru.chr2.1373
- Atru.chr4.1127
- Atru.chr1.3013
- Atru.chr5.1786
- Atru.chr12.1337
- Atru.chr11.2551
- Atru.chr8.1640
- Atru.chr6.621_Atru.chr6.622
- Atru.chr11.2548
- Atru.chr3.4008
- Atru.chr2.2488
- Atru.chr2.1328
- Atru.chr12.1435
- Atru.chr2.3579
- Atru.chr11.2545
- Atru.chr6.294
- Atru.chr2.3578
- Atru.chr6.313
- Atru.chr1.1648
- Atru.chr2.3580
- Atru.chr6.619
- Atru.chr12.2157
- Atru.chr12.1469
- Atru.chr2.1356
- Atru.chr11.1319
- Atru.chr5.1980
- Atru.chr5.1796
- Atru.chr12.1336
- Atru.chr13.2089
- Atru.chr4.1189
- Atru.chr1.2456
- Atru.chr1.2448
- Atru.chr13.214
- Atru.chr5.307
- Atru.chr13.908
- Atru.chr10.1255

Lipid metabolism > lipid A biosynthesis (7):
Atru.BG.216.p, Atru.chr11.922, Atru.chr2.3453, Atru.chr6.3277, Atru.chr6.3292, Atru.chr7.1566, Atru.chr8.1664

Lipid metabolism > lipid degradation (107):
Atru.chr2.112 Atru.chr10.1230 Atru.chr3.3868 Atru.chr3.1100 Atru.chr12.569 Atru.chr8.2131 Atru.chr1.2474 Atru.chr6.830 Atru.chr7.2420 Atru.chr13.709 Atru.chr10.1702 Atru.chr6.3161 Atru.chr13.2483 Atru.chr4.128 Atru.chr3.321 Atru.chr6.1810 Atru.chr3.1665 Atru.chr12.570 Atru.chr6.2774 Atru.chr9.1240 Atru.chr11.2357 Atru.chr13.2487 Atru.chr12.500 Atru.chr4.1617 Atru.chr13.181
Atru.chr10.1229 Atru.chr13.183 Atru.chr9.1511 Atru.chr5.1575 Atru.chr10.1047 Atru.chr6.388 Atru.chr7.624 Atru.chr4.1777 Atru.chr1.1232 Atru.chr13.2636 Atru.chr3.314 Atru.chr5.1145 Atru.chr3.4051 Atru.BG.292.p Atru.chr3.912 Atru.chr3.409 Atru.chr6.1994 Atru.chr10.650 Atru.chr8.2601 Atru.chr5.125 Atru.chr7.1143 Atru.chr3.2896 Atru.chr12.501 Atru.chr13.171 Atru.chr10.457
Atru.chr5.1444 Atru.chr1.1700 Atru.chr5.379 Atru.chr1.4178 Atru.chr11.2394 Atru.chr1.4177 Atru.chr5.124 Atru.chr2.1712 Atru.chr9.1027_Atru.chr9.1028 Atru.chr11.2558 Atru.chr3.2683 Atru.chr13.708 Atru.chr10.1046 Atru.chr10.1964 Atru.chr13.2485 Atru.chr5.1038 Atru.chr10.2178 Atru.chr13.2501 Atru.chr6.3557 Atru.chr3.4230 Atru.chr6.2536 Atru.chr4.2905 Atru.chr5.1871 Atru.chr1.1268 Atru.chr2.2293
Atru.chr5.2514 Atru.chr10.2000 Atru.chr3.315 Atru.chr4.2918 Atru.chr1.2993 Atru.chr2.3419 Atru.chr12.838 Atru.chr13.2489 Atru.chr1.2868 Atru.chr3.408 Atru.chr12.502 Atru.chr10.1703 Atru.chr1.1231 Atru.chr6.2845 Atru.chr6.3182 Atru.chr12.763 Atru.chr3.905 Atru.chr6.2818 Atru.chr7.1369 Atru.chr6.685 Atru.chr4.2135 Atru.chr3.316 Atru.chr6.3180 Atru.chr11.104 Atru.chr11.132
Atru.chr12.741 Atru.chr5.649 Atru.chr1.2256 Atru.chr1.3675 Atru.chr4.1741 Atru.chr10.2177 Atru.chr4.2506

Lipid metabolism > lipid trafficking (35):
- Atru.chr12.1703
- Atru.chr7.136
- Atru.chr1.3789
- Atru.chr11.1430
- Atru.chr13.1473
- Atru.chr9.704
- Atru.chr11.1909
- Atru.chr5.3307
- Atru.chr3.3948
- Atru.chr4.74
- Atru.chr12.2111
- Atru.chr9.2298_Atru.chr9.2299
- Atru.chr8.110
- Atru.chr11.1892
- Atru.chr1.56
- Atru.chr10.1108
- Atru.chr7.1995
- Atru.chr11.1893
- Atru.chr9.2300
- Atru.chr12.799
- Atru.chr13.800
- Atru.chr6.3423
- Atru.chr12.1181
- Atru.chr6.2947
- Atru.chr8.1986
- Atru.chr2.3374
- Atru.chr13.1449
- Atru.chr12.2008
- Atru.chr6.2885
- Atru.chr8.1855
- Atru.chr4.1269
- Atru.chr1.1194
- Atru.chr5.2788
- Atru.chr6.2311_Atru.chr6.2312
- Atru.chr13.262

Lipid metabolism > lipid droplet-associated activities (19):
- Atru.chr11.2322
- Atru.chr11.450
- Atru.chr5.1177
- Atru.chr6.1848
- Atru.chr12.2088
- Atru.chr7.2044
- Atru.chr10.1518
- Atru.chr6.2284
- Atru.chr11.451
- Atru.chr4.1930
- Atru.chr9.2549
- Atru.chr6.1847
- Atru.chr1.1949
- Atru.chr9.743
- Atru.chr13.2428
- Atru.chr2.1007
- Atru.chr10.1488
- Atru.chr3.1822
- Atru.chr1.921

Identifier: 5
Child terms with annotated genes: Lipid metabolism > fatty acid biosynthesis (145); Lipid metabolism > glycerolipid biosynthesis (97); Lipid metabolism > galactolipid and sulfolipid biosynthesis (12); Lipid metabolism > sphingolipid biosynthesis (30); Lipid metabolism > phytosterol biosynthesis (49); Lipid metabolism > lipid A biosynthesis (7); Lipid metabolism > lipid degradation (107); Lipid metabolism > lipid trafficking (35); Lipid metabolism > lipid droplet-associated activities (19)
